# Secondary metabolism > terpenoids > carotenoid biosynthesis > carotenes > zeta-carotene isomerase (Z-ISO)

Organism: Sequoiadendron giganteum
Source: MapMan bin assignment (PLAZA 5.0)

Genes assigned to this bin (1):
- SEGI_35229

Identifier: 9.1.6.1.3
Parent bin: Secondary metabolism > terpenoids > carotenoid biosynthesis > carotenes
